A KEGG organism pathway
Organism: Candidatus Electrothrix sp. GW3-4 (Prokaryotes > Bacteria > Thermodesulfobacteriota > Electrothrix)
Projected from a reference pathway through KEGG orthologs, so not all of it need apply to this organism.
Only part of this genome's gene assignments is listed here.

[Genes]
  rpoN (WGN25_17940): RNA polymerase sigma-54 factor [K03092]

This pathway is Flagellar assembly - Candidatus Electrothrix sp. GW3-4.
KEGG pathway elgw02040
Class: Cellular Processes > Cell motility
